Organism: Homo sapiens

Components:
- ACTR6 (Actin-related protein 6, UniProt Q9GZN1)
- RPAP3 (RNA polymerase II-associated protein 3, UniProt Q9H6T3)
- INTS10 (Integrator complex subunit 10, UniProt Q9NVR2)
- PIH1D1 (PIH1 domain-containing protein 1, UniProt Q9NWS0)
- RUVBL2 (RuvB-like 2, UniProt Q9Y230)

Evidence: machine learning method evidence used in automatic assertion (ECO:0008004)

Complex: Predicted complex ACTR6-INTS10-PIH1D1-RPAP3 and others
Complex Portal accession: CPX-26185